7,8-dihydroneopterin triphosphate biosynthesis in Sander lucioperca

Class: Cofactor biosynthesis. Proteins placed by automatic annotation (unreviewed entries).

Sub-pathway: 7,8-dihydroneopterin triphosphate from GTP
Step 1 of 1: GTP cyclohydrolase I (EC 3.5.4.16). Genes: gch2 (A0A8C9YG66), gch1 (A0A8C9Z0P9)
  GTP + H2O = 7,8-dihydroneopterin 3'-triphosphate + formate + H(+) [RHEA:17473]
